Chorismate biosynthesis in Comamonas flocculans

Class: Metabolic intermediate biosynthesis. Proteins placed by automatic annotation (unreviewed entries).

Sub-pathway: chorismate from D-erythrose 4-phosphate and phosphoenolpyruvate
Step 1 of 7: 3-deoxy-7-phosphoheptulonate synthase (EC 2.5.1.54). Genes: FOZ74_03685 (A0A5B8RTQ4)
  D-erythrose 4-phosphate + phosphoenolpyruvate + H2O = 7-phospho-2-dehydro-3-deoxy-D-arabino-heptonate + phosphate [RHEA:14717]
Step 2 of 7: 3-dehydroquinate synthase (EC 4.2.3.4). Genes: aroB (FOZ74_11950, A0A5B8RX71)
  7-phospho-2-dehydro-3-deoxy-D-arabino-heptonate = 3-dehydroquinate + phosphate [RHEA:21968]
Step 3 of 7: 3-dehydroquinate dehydratase (EC 4.2.1.10). Genes: aroQ (FOZ74_10990, A0A5B8RXZ6)
  3-dehydroquinate = 3-dehydroshikimate + H2O [RHEA:21096]
Step 4 of 7: shikimate dehydrogenase (NADP(+)) (EC 1.1.1.25). Genes: aroE (FOZ74_03725, A0A5B8RRN1)
  shikimate + NADP(+) = 3-dehydroshikimate + NADPH + H(+) [RHEA:17737]
Step 5 of 7: shikimate kinase (EC 2.7.1.71). Genes: aroK (FOZ74_07440, A0A5B8RTP8)
  shikimate + ATP = 3-phosphoshikimate + ADP + H(+) [RHEA:13121]
Step 6 of 7: 3-phosphoshikimate 1-carboxyvinyltransferase (EC 2.5.1.19). Genes: cmk (FOZ74_00205, A0A5B8RRZ2)
  3-phosphoshikimate + phosphoenolpyruvate = 5-O-(1-carboxyvinyl)-3-phosphoshikimate + phosphate [RHEA:21256]
Step 7 of 7: chorismate synthase (EC 4.2.3.5). Genes: aroC (FOZ74_15335, A0A5B8RZS6)
  5-O-(1-carboxyvinyl)-3-phosphoshikimate = chorismate + phosphate [RHEA:21020]
